CDP-diacylglycerol biosynthesis in Desulforamulus ferrireducens

Class: Phospholipid metabolism. Proteins placed by automatic annotation (unreviewed entries).

Sub-pathway: CDP-diacylglycerol from sn-glycerol 3-phosphate
Step 3 of 3: phosphatidate cytidylyltransferase (EC 2.7.7.41). Genes: B0537_09775 (A0A1S6IX50)
  a 1,2-diacyl-sn-glycero-3-phosphate + CTP + H(+) = a CDP-1,2-diacyl-sn-glycerol + diphosphate [RHEA:16229]
